A KEGG organism pathway
Organism: Providencia zhejiangensis (Prokaryotes > Bacteria > Enterobacteria > Providencia)
Derived from the reference map by orthology, which does not show that the pathway is active here.
Only part of this genome's gene assignments is listed here.

Reactions
* beta-D-Glucuronoside => D-Glucuronate. H2O + beta-D-Glucuronoside <=> D-Glucuronate + Alcohol (R01478, EC 3.2.1.31). Catalysed by beta-glucuronidase: uidA (ACE2AM_05910).

This pathway is Ascorbate and aldarate metabolism - Providencia zhejiangensis.
KEGG pathway pzn00053
Class: Metabolism > Carbohydrate metabolism
